Organism: Miscanthus lutarioriparius. Proteins placed by automatic annotation (unreviewed entries).

Sub-pathway: 7,8-dihydroneopterin triphosphate from GTP
Step 1 of 1: GTP cyclohydrolase I (EC 3.5.4.16). Genes: NCGR_LOCUS42626 (A0A811QSU5)
  GTP + H2O = 7,8-dihydroneopterin 3'-triphosphate + formate + H(+) [RHEA:17473]

Not placed at a step:
Other members. Genes: NCGR_LOCUS45266 (A0A811QZF7)

Pathway: 7,8-dihydroneopterin triphosphate biosynthesis (cofactor biosynthesis) in Miscanthus lutarioriparius.
